A KEGG organism pathway
Organism: Paracoccus liaowanqingii (Prokaryotes > Bacteria > Alphaproteobacteria > Paracoccus)
The steps and any description are KEGG's general ones. This genome's genes are matched to them by orthology.
Only part of this genome's gene assignments is listed here.

## Reactions
  1D-myo-Inositol 3-phosphate => myo-Inositol. 1D-myo-Inositol 3-phosphate + H2O <=> myo-Inositol + Orthophosphate (R01187, EC 3.1.3.25). Catalysed by myo-inositol-1(or 4)-monophosphatase: E4191_08845, E4191_10715, E4191_13890, E4191_15020.
  Inositol 1-phosphate => myo-Inositol. Inositol 1-phosphate + H2O <=> myo-Inositol + Orthophosphate (R01185, EC 3.1.3.25). Catalysed by myo-inositol-1(or 4)-monophosphatase: E4191_08845, E4191_10715, E4191_13890, E4191_15020.
  myo-Inositol <=> 2,4,6/3,5-Pentahydroxycyclohexanone. myo-Inositol + NAD+ <=> 2,4,6/3,5-Pentahydroxycyclohexanone + NADH + H+ (R01183, EC 1.1.1.18). Catalysed by myo-inositol 2-dehydrogenase / D-chiro-inositol 1-dehydrogenase: E4191_14025, E4191_23505.
  2,4,6/3,5-Pentahydroxycyclohexanone <=> 3D-3,5/4-Trihydroxycyclohexane-1,2-dione. 2,4,6/3,5-Pentahydroxycyclohexanone <=> 3D-3,5/4-Trihydroxycyclohexane-1,2-dione + H2O (R02782, EC 4.2.1.44). Catalysed by inosose dehydratase: iolE (E4191_23525).
  3D-3,5/4-Trihydroxycyclohexane-1,2-dione => 5-Deoxy-D-glucuronate. 3D-3,5/4-Trihydroxycyclohexane-1,2-dione + H2O <=> 5-Deoxy-D-glucuronate (R08603, EC 3.7.1.22). Catalysed by 3D-(3,5/4)-trihydroxycyclohexane-1,2-dione acylhydrolase (decyclizing): iolD (E4191_23520).
  5-Deoxy-D-glucuronate <=> 2-Deoxy-5-keto-D-gluconic acid (R08503, EC 5.3.1.30). Catalysed by 5-deoxy-glucuronate isomerase: iolB (E4191_23530).
  2-Deoxy-5-keto-D-gluconic acid => 2-Deoxy-5-keto-D-gluconic acid 6-phosphate. 2-Deoxy-5-keto-D-gluconic acid + ATP <=> 2-Deoxy-5-keto-D-gluconic acid 6-phosphate + ADP (R05661, EC 2.7.1.92). Catalysed by 5-dehydro-2-deoxygluconokinase: iolC (E4191_23515).
  3-Oxopropanoate => Acetyl-CoA. 3-Oxopropanoate + CoA + NAD+ <=> Acetyl-CoA + CO2 + NADH + H+ (R00705, EC 1.2.1.18, 1.2.1.27). Catalysed by malonate-semialdehyde dehydrogenase (acetylating) / methylmalonate-semialdehyde dehydrogenase: E4191_11340.
  3-Oxopropanoate => Acetyl-CoA. 3-Oxopropanoate + CoA + NADP+ <=> Acetyl-CoA + CO2 + NADPH + H+ (R00706, EC 1.2.1.18). Catalysed by malonate-semialdehyde dehydrogenase (acetylating) / methylmalonate-semialdehyde dehydrogenase: E4191_11340.
  Glycerone phosphate => D-Glyceraldehyde 3-phosphate. D-Glyceraldehyde 3-phosphate <=> Glycerone phosphate (R01015, EC 5.3.1.1). Catalysed by triosephosphate isomerase (TIM): E4191_10045.
  myo-Inositol 4-phosphate => myo-Inositol. myo-Inositol 4-phosphate + H2O <=> myo-Inositol + Orthophosphate (R01186, EC 3.1.3.25). Catalysed by myo-inositol-1(or 4)-monophosphatase: E4191_08845, E4191_10715, E4191_13890, E4191_15020.
  1D-chiro-Inositol <=> 1-Keto-D-chiro-inositol. 1D-chiro-Inositol + NAD+ <=> 1-Keto-D-chiro-inositol + NADH + H+ (R09951, EC 1.1.1.369). Catalysed by myo-inositol 2-dehydrogenase / D-chiro-inositol 1-dehydrogenase: E4191_14025, E4191_23505.
  1-Keto-D-chiro-inositol <=> 2,4,6/3,5-Pentahydroxycyclohexanone (R09952, EC 5.3.99.11). Catalysed by 2-keto-myo-inositol isomerase: E4191_23510.

The pathway described above: Inositol phosphate metabolism - Paracoccus liaowanqingii
KEGG pathway plia00562
Class: Metabolism > Carbohydrate metabolism
